Energy Metabolism in Deinococcus peraridilitoris DSM 19664
Subsystem of EMBL GEMs Deinococcus peraridilitoris DSM 19664, a genome-scale metabolic model of Deinococcus peraridilitoris DSM 19664. It holds 5 reactions and 4 genes.
The model file names no subsystems; reactions are grouped by the subsystem or pathway that their identifiers have in BiGG, VMH, KEGG or MetaCyc, so a group may be only a fragment of its pathway.

1. Menaquinone:FAD oxidoreductase (FADMQOR)
   FADH2 + Menaquinone 8 → FAD + Menaquinol 8  (cytosol)
   Genes: WP_015236941.1 and WP_015236942.1 and WP_015237449.1

2. Quinon:iron(III) oxidoreductase (FERIRDe)
   2 Fe3+ [extracellular space] + Ubiquinol [cytosol] → 2 Fe2+ [extracellular space] + 2 H+ [extracellular space] + Ubiquinone [cytosol]

3. Flavodoxin : nadp reductase (FLNDPR2r)
   2 Flavodoxin reduced + H+ + NADH + 2 NADP+ ⇌ 2 Flavodoxin semi oxidized + NAD+ + 2 NADPH  (cytosol)

4. NAD:FAD oxidoreductase (NADFADOR)
   FADH2 + 2 NAD+ + Ferredoxin (reduced form 4:2) ⇌ FAD + 2 NADH + Ferredoxin (oxidized form 4:2)  (cytosol)
   Genes: WP_015236941.1 and WP_015236942.1

5. NADH dehydrogenase (NADHDH)
   3 H+ [cytosol] + NADH [cytosol] + Ubiquinone [cytosol] → NAD+ [cytosol] + 2 H+ [extracellular space] + Ubiquinol [cytosol]
   Genes: WP_015237068.1

Genes: WP_015236941.1, WP_015236942.1, WP_015237449.1, WP_015237068.1